Organism: Avicennia marina
Source: MapMan bin assignment (PLAZA 5.0)

DSP complex (4):
MSTRG.5539, MSTRG.19666, MSTRG.5060, MSTRG.20312

MapMan bin: RNA processing > RNA 3'-end processing > snRNA maturation
Identifier: 16.3.2
Parent bin: RNA processing > RNA 3'-end processing
Child terms with annotated genes: RNA processing > RNA 3'-end processing > snRNA maturation > DSP snRNA processing complex (4)
